M569_12443 targets (part 2 of 2)
Genlisea aurea, PlantRegMap

Method: promoter scan with the factor's binding motif, no further support

Genes with the motif in their promoter, continued:
M569_08926, M569_08931, M569_08933, M569_08948, M569_08950, M569_08956, M569_08963, M569_08964, M569_08969, M569_08970, M569_08980, M569_08981, M569_08982, M569_08984, M569_08987, M569_09001, M569_09002, M569_09015, M569_09018, M569_09022, M569_09023, M569_09030, M569_09031, M569_09042, M569_09061,
M569_09062, M569_09072, M569_09075, M569_09076, M569_09077, M569_09082, M569_09088, M569_09097, M569_09099, M569_09100, M569_09105, M569_09108, M569_09112, M569_09117, M569_09121, M569_09123, M569_09136, M569_09139, M569_09142, M569_09144, M569_09149, M569_09154, M569_09156, M569_09159, M569_09164,
M569_09165, M569_09169, M569_09174, M569_09175, M569_09178, M569_09179, M569_09180, M569_09181, M569_09183, M569_09190, M569_09192, M569_09198, M569_09199, M569_09200, M569_09201, M569_09202, M569_09205, M569_09209, M569_09211, M569_09236, M569_09240, M569_09244, M569_09246, M569_09254, M569_09259,
M569_09261, M569_09264, M569_09265, M569_09267, M569_09280, M569_09282, M569_09290, M569_09291, M569_09293, M569_09299, M569_09303, M569_09312, M569_09333, M569_09334, M569_09358, M569_09359, M569_09360, M569_09364, M569_09365, M569_09366, M569_09377, M569_09391, M569_09393, M569_09395, M569_09396,
M569_09397, M569_09407, M569_09410, M569_09411, M569_09413, M569_09416, M569_09418, M569_09420, M569_09422, M569_09426, M569_09432, M569_09440, M569_09453, M569_09455, M569_09457, M569_09473, M569_09489, M569_09500, M569_09502, M569_09504, M569_09505, M569_09510, M569_09521, M569_09549, M569_09552,
M569_09553, M569_09564, M569_09565, M569_09568, M569_09572, M569_09581, M569_09593, M569_09598, M569_09599, M569_09601, M569_09603, M569_09611, M569_09612, M569_09617, M569_09618, M569_09619, M569_09625, M569_09626, M569_09627, M569_09642, M569_09644, M569_09645, M569_09664, M569_09665, M569_09672,
M569_09674, M569_09677, M569_09678, M569_09679, M569_09683, M569_09694, M569_09702, M569_09708, M569_09710, M569_09717, M569_09718, M569_09719, M569_09730, M569_09731, M569_09737, M569_09741, M569_09746, M569_09750, M569_09756, M569_09757, M569_09763, M569_09766, M569_09770, M569_09773, M569_09794,
M569_09796, M569_09811, M569_09817, M569_09821, M569_09823, M569_09840, M569_09853, M569_09854, M569_09859, M569_09862, M569_09865, M569_09869, M569_09872, M569_09881, M569_09885, M569_09887, M569_09904, M569_09905, M569_09906, M569_09915, M569_09917, M569_09924, M569_09926, M569_09929, M569_09931,
M569_09937, M569_09939, M569_09940, M569_09944, M569_09946, M569_09956, M569_09985, M569_09994, M569_10004, M569_10008, M569_10020, M569_10022, M569_10024, M569_10029, M569_10044, M569_10045, M569_10050, M569_10054, M569_10056, M569_10057, M569_10063, M569_10064, M569_10067, M569_10077, M569_10082,
M569_10087, M569_10093, M569_10100, M569_10110, M569_10113, M569_10114, M569_10117, M569_10120, M569_10136, M569_10138, M569_10144, M569_10157, M569_10160, M569_10162, M569_10166, M569_10183, M569_10197, M569_10201, M569_10217, M569_10225, M569_10228, M569_10240, M569_10244, M569_10249, M569_10258,
M569_10261, M569_10264, M569_10265, M569_10267, M569_10268, M569_10269, M569_10273, M569_10274, M569_10279, M569_10280, M569_10284, M569_10290, M569_10295, M569_10297, M569_10301, M569_10305, M569_10313, M569_10316, M569_10321, M569_10322, M569_10325, M569_10329, M569_10330, M569_10331, M569_10340,
M569_10344, M569_10348, M569_10357, M569_10358, M569_10373, M569_10374, M569_10375, M569_10378, M569_10384, M569_10393, M569_10415, M569_10422, M569_10424, M569_10425, M569_10427, M569_10428, M569_10429, M569_10430, M569_10435, M569_10437, M569_10444, M569_10450, M569_10454, M569_10457, M569_10460,
M569_10467, M569_10471, M569_10490, M569_10498, M569_10499, M569_10517, M569_10520, M569_10522, M569_10540, M569_10545, M569_10550, M569_10551, M569_10559, M569_10562, M569_10563, M569_10566, M569_10575, M569_10581, M569_10590, M569_10598, M569_10601, M569_10604, M569_10605, M569_10610, M569_10619,
M569_10622, M569_10632, M569_10634, M569_10637, M569_10651, M569_10656, M569_10657, M569_10658, M569_10659, M569_10661, M569_10662, M569_10668, M569_10672, M569_10680, M569_10694, M569_10695, M569_10710, M569_10717, M569_10722, M569_10724, M569_10726, M569_10731, M569_10735, M569_10752, M569_10761,
M569_10762, M569_10763, M569_10769, M569_10772, M569_10773, M569_10778, M569_10779, M569_10781, M569_10783, M569_10790, M569_10804, M569_10805, M569_10806, M569_10812, M569_10814, M569_10816, M569_10821, M569_10828, M569_10831, M569_10838, M569_10842, M569_10844, M569_10846, M569_10848, M569_10856,
M569_10857, M569_10862, M569_10869, M569_10871, M569_10878, M569_10879, M569_10886, M569_10887, M569_10888, M569_10895, M569_10896, M569_10899, M569_10903, M569_10905, M569_10913, M569_10919, M569_10920, M569_10922, M569_10927, M569_10935, M569_10939, M569_10943, M569_10951, M569_10960, M569_10970,
M569_10975, M569_10976, M569_10980, M569_10982, M569_10989, M569_10991, M569_11001, M569_11004, M569_11005, M569_11010, M569_11015, M569_11017, M569_11018, M569_11023, M569_11029, M569_11040, M569_11048, M569_11054, M569_11057, M569_11078, M569_11083, M569_11095, M569_11096, M569_11097, M569_11098,
M569_11099, M569_11101, M569_11105, M569_11106, M569_11107, M569_11109, M569_11118, M569_11120, M569_11122, M569_11124, M569_11125, M569_11127, M569_11128, M569_11140, M569_11141, M569_11142, M569_11147, M569_11148, M569_11151, M569_11158, M569_11160, M569_11174, M569_11185, M569_11187, M569_11198,
M569_11209, M569_11216, M569_11226, M569_11228, M569_11236, M569_11238, M569_11246, M569_11249, M569_11252, M569_11259, M569_11263, M569_11281, M569_11289, M569_11293, M569_11295, M569_11301, M569_11307, M569_11313, M569_11314, M569_11315, M569_11319, M569_11321, M569_11327, M569_11329, M569_11336,
M569_11338, M569_11348, M569_11351, M569_11352, M569_11353, M569_11355, M569_11360, M569_11368, M569_11372, M569_11384, M569_11392, M569_11398, M569_11403, M569_11405, M569_11426, M569_11434, M569_11436, M569_11437, M569_11441, M569_11448, M569_11451, M569_11452, M569_11456, M569_11460, M569_11476,
M569_11478, M569_11481, M569_11487, M569_11488, M569_11490, M569_11493, M569_11495, M569_11503, M569_11505, M569_11512, M569_11513, M569_11515, M569_11516, M569_11533, M569_11539, M569_11543, M569_11552, M569_11553, M569_11558, M569_11566, M569_11568, M569_11583, M569_11587, M569_11588, M569_11593,
M569_11594, M569_11607, M569_11608, M569_11612, M569_11619, M569_11623, M569_11624, M569_11626, M569_11627, M569_11631, M569_11635, M569_11636, M569_11639, M569_11640, M569_11645, M569_11646, M569_11648, M569_11653, M569_11660, M569_11664, M569_11672, M569_11673, M569_11675, M569_11685, M569_11699,
M569_11702, M569_11719, M569_11720, M569_11721, M569_11722, M569_11726, M569_11736, M569_11738, M569_11739, M569_11761, M569_11762, M569_11771, M569_11778, M569_11780, M569_11790, M569_11818, M569_11820, M569_11833, M569_11839, M569_11841, M569_11844, M569_11847, M569_11848, M569_11859, M569_11884,
M569_11886, M569_11889, M569_11894, M569_11895, M569_11900, M569_11901, M569_11909, M569_11914, M569_11929, M569_11930, M569_11931, M569_11935, M569_11942, M569_11944, M569_11954, M569_11959, M569_11960, M569_11976, M569_11977, M569_11979, M569_11991, M569_11992, M569_11994, M569_12003, M569_12008,
M569_12020, M569_12025, M569_12027, M569_12030, M569_12031, M569_12035, M569_12043, M569_12049, M569_12072, M569_12076, M569_12082, M569_12083, M569_12084, M569_12093, M569_12099, M569_12101, M569_12102, M569_12117, M569_12121, M569_12130, M569_12136, M569_12138, M569_12150, M569_12152, M569_12153,
M569_12162, M569_12169, M569_12171, M569_12174, M569_12175, M569_12181, M569_12184, M569_12190, M569_12192, M569_12197, M569_12200, M569_12201, M569_12207, M569_12216, M569_12225, M569_12230, M569_12237, M569_12238, M569_12239, M569_12248, M569_12252, M569_12256, M569_12259, M569_12263, M569_12268,
M569_12269, M569_12272, M569_12277, M569_12290, M569_12293, M569_12294, M569_12296, M569_12301, M569_12305, M569_12308, M569_12310, M569_12314, M569_12325, M569_12329, M569_12347, M569_12351, M569_12353, M569_12361, M569_12363, M569_12371, M569_12377, M569_12383, M569_12384, M569_12391, M569_12402,
M569_12403, M569_12409, M569_12414, M569_12425, M569_12430, M569_12432, M569_12433, M569_12437, M569_12440, M569_12442, M569_12450, M569_12452, M569_12501, M569_12528, M569_12529, M569_12534, M569_12536, M569_12543, M569_12566, M569_12569, M569_12570, M569_12571, M569_12572, M569_12579, M569_12581,
M569_12584, M569_12594, M569_12598, M569_12603, M569_12604, M569_12613, M569_12619, M569_12622, M569_12623, M569_12625, M569_12635, M569_12637, M569_12644, M569_12652, M569_12654, M569_12664, M569_12665, M569_12668, M569_12670, M569_12673, M569_12678, M569_12691, M569_12698, M569_12701, M569_12715,
M569_12717, M569_12730, M569_12739, M569_12740, M569_12745, M569_12762, M569_12766, M569_12772, M569_12794, M569_12799, M569_12802, M569_12806, M569_12827, M569_12849, M569_12857, M569_12882, M569_12887, M569_12890, M569_12907, M569_12914, M569_12920, M569_12924, M569_12927, M569_12928, M569_12933,
M569_12936, M569_12940, M569_12953, M569_12961, M569_12964, M569_12967, M569_12975, M569_12979, M569_12980, M569_12983, M569_12986, M569_12987, M569_12998, M569_13014, M569_13018, M569_13024, M569_13026, M569_13027, M569_13057, M569_13058, M569_13060, M569_13066, M569_13068, M569_13069, M569_13087,
M569_13090, M569_13092, M569_13095, M569_13097, M569_13110, M569_13111, M569_13114, M569_13116, M569_13117, M569_13118, M569_13121, M569_13136, M569_13139, M569_13152, M569_13154, M569_13156, M569_13159, M569_13166, M569_13167, M569_13173, M569_13177, M569_13184, M569_13185, M569_13187, M569_13196,
M569_13197, M569_13199, M569_13200, M569_13215, M569_13217, M569_13223, M569_13226, M569_13245, M569_13247, M569_13248, M569_13253, M569_13262, M569_13275, M569_13280, M569_13290, M569_13296, M569_13298, M569_13309, M569_13317, M569_13320, M569_13322, M569_13337, M569_13338, M569_13339, M569_13343,
M569_13356, M569_13360, M569_13361, M569_13363, M569_13364, M569_13366, M569_13384, M569_13388, M569_13390, M569_13393, M569_13394, M569_13395, M569_13396, M569_13397, M569_13407, M569_13413, M569_13415, M569_13416, M569_13422, M569_13423, M569_13436, M569_13437, M569_13445, M569_13446, M569_13453,
M569_13455, M569_13466, M569_13478, M569_13479, M569_13486, M569_13496, M569_13500, M569_13501, M569_13503, M569_13504, M569_13507, M569_13510, M569_13524, M569_13527, M569_13529, M569_13542, M569_13547, M569_13560, M569_13572, M569_13586, M569_13588, M569_13597, M569_13600, M569_13601, M569_13602,
M569_13607, M569_13608, M569_13610, M569_13616, M569_13632, M569_13633, M569_13635, M569_13636, M569_13643, M569_13658, M569_13664, M569_13668, M569_13692, M569_13695, M569_13702, M569_13712, M569_13718, M569_13719, M569_13725, M569_13729, M569_13730, M569_13733, M569_13736, M569_13740, M569_13743,
M569_13745, M569_13747, M569_13754, M569_13767, M569_13768, M569_13779, M569_13781, M569_13782, M569_13791, M569_13799, M569_13800, M569_13819, M569_13823, M569_13836, M569_13838, M569_13851, M569_13864, M569_13866, M569_13867, M569_13881, M569_13888, M569_13891, M569_13896, M569_13902, M569_13904,
M569_13905, M569_13906, M569_13920, M569_13927, M569_13933, M569_13936, M569_13938, M569_13939, M569_13940, M569_13948, M569_13951, M569_13952, M569_13959, M569_13960, M569_13961, M569_13962, M569_13963, M569_13968, M569_13973, M569_13976, M569_13980, M569_13984, M569_13991, M569_13992, M569_13994,
M569_14004, M569_14007, M569_14008, M569_14009, M569_14014, M569_14016, M569_14019, M569_14020, M569_14022, M569_14025, M569_14026, M569_14030, M569_14048, M569_14055, M569_14056, M569_14064, M569_14067, M569_14072, M569_14077, M569_14080, M569_14082, M569_14083, M569_14086, M569_14089, M569_14090,
M569_14097, M569_14103, M569_14106, M569_14116, M569_14121, M569_14122, M569_14128, M569_14133, M569_14137, M569_14138, M569_14142, M569_14144, M569_14148, M569_14151, M569_14157, M569_14161, M569_14166, M569_14175, M569_14189, M569_14191, M569_14199, M569_14202, M569_14203, M569_14208, M569_14209,
M569_14214, M569_14223, M569_14225, M569_14226, M569_14227, M569_14232, M569_14239, M569_14245, M569_14247, M569_14262, M569_14280, M569_14281, M569_14295, M569_14296, M569_14297, M569_14299, M569_14301, M569_14306, M569_14312, M569_14319, M569_14322, M569_14325, M569_14328, M569_14330, M569_14337,
M569_14340, M569_14346, M569_14348, M569_14351, M569_14367, M569_14370, M569_14371, M569_14373, M569_14388, M569_14389, M569_14394, M569_14398, M569_14410, M569_14411, M569_14416, M569_14433, M569_14439, M569_14452, M569_14454, M569_14460, M569_14484, M569_14485, M569_14486, M569_14489, M569_14490,
M569_14507, M569_14508, M569_14516, M569_14518, M569_14526, M569_14531, M569_14537, M569_14560, M569_14562, M569_14569, M569_14574, M569_14584, M569_14587, M569_14588, M569_14593, M569_14602, M569_14606, M569_14609, M569_14613, M569_14616, M569_14622, M569_14637, M569_14644, M569_14648, M569_14650,
M569_14654, M569_14659, M569_14666, M569_14668, M569_14671, M569_14698, M569_14701, M569_14711, M569_14729, M569_14732, M569_14733, M569_14734, M569_14740, M569_14743, M569_14746, M569_14749, M569_14753, M569_14756, M569_14759, M569_14764, M569_14766, M569_14767, M569_14774, M569_14776, M569_14782,
M569_14790, M569_14797, M569_14798, M569_14801, M569_14805, M569_14808, M569_14815, M569_14817, M569_14821, M569_14822, M569_14832, M569_14851, M569_14854, M569_14855, M569_14864, M569_14868, M569_14884, M569_14885, M569_14886, M569_14915, M569_14919, M569_14946, M569_14955, M569_14960, M569_14964,
M569_14965, M569_14966, M569_14967, M569_14978, M569_14983, M569_14988, M569_14990, M569_14993, M569_14997, M569_15002, M569_15003, M569_15004, M569_15016, M569_15020, M569_15026, M569_15028, M569_15030, M569_15034, M569_15035, M569_15040, M569_15046, M569_15051, M569_15055, M569_15056, M569_15058,
M569_15059, M569_15060, M569_15061, M569_15062, M569_15066, M569_15078, M569_15085, M569_15092, M569_15104, M569_15105, M569_15106, M569_15118, M569_15131, M569_15134, M569_15136, M569_15138, M569_15139, M569_15146, M569_15148, M569_15149, M569_15151, M569_15153, M569_15158, M569_15160, M569_15163,
M569_15164, M569_15170, M569_15171, M569_15175, M569_15182, M569_15194, M569_15196, M569_15201, M569_15202, M569_15205, M569_15207, M569_15212, M569_15214, M569_15215, M569_15223, M569_15231, M569_15242, M569_15245, M569_15250, M569_15252, M569_15255, M569_15266, M569_15271, M569_15282, M569_15287,
M569_15291, M569_15295, M569_15303, M569_15307, M569_15317, M569_15318, M569_15327, M569_15330, M569_15331, M569_15335, M569_15338, M569_15339, M569_15344, M569_15352, M569_15355, M569_15365, M569_15374, M569_15395, M569_15397, M569_15399, M569_15409, M569_15413, M569_15414, M569_15415, M569_15425,
M569_15431, M569_15433, M569_15438, M569_15439, M569_15448, M569_15457, M569_15471, M569_15480, M569_15484, M569_15492, M569_15493, M569_15499, M569_15500, M569_15504, M569_15505, M569_15509, M569_15510, M569_15511, M569_15515, M569_15518, M569_15525, M569_15530, M569_15537, M569_15538, M569_15552,
M569_15566, M569_15567, M569_15570, M569_15571, M569_15574, M569_15578, M569_15579, M569_15581, M569_15587, M569_15588, M569_15592, M569_15595, M569_15598, M569_15599, M569_15601, M569_15607, M569_15609, M569_15619, M569_15643, M569_15655, M569_15671, M569_15673, M569_15683, M569_15687, M569_15695,
M569_15700, M569_15719, M569_15720, M569_15723, M569_15729, M569_15736, M569_15737, M569_15742, M569_15750, M569_15754, M569_15761, M569_15762, M569_15765, M569_15766, M569_15775, M569_15776, M569_15779, M569_15784, M569_15787, M569_15788, M569_15789, M569_15804, M569_15808, M569_15812, M569_15813,
M569_15816, M569_15821, M569_15822, M569_15823, M569_15825, M569_15826, M569_15833, M569_15835, M569_15836, M569_15841, M569_15847, M569_15849, M569_15860, M569_15861, M569_15864, M569_15878, M569_15879, M569_15880, M569_15886, M569_15897, M569_15899, M569_15910, M569_15916, M569_15917, M569_15923,
M569_15939, M569_15940, M569_15943, M569_15944, M569_15946, M569_15950, M569_15951, M569_15953, M569_15954, M569_15956, M569_15958, M569_15974, M569_15982, M569_15987, M569_16006, M569_16007, M569_16024, M569_16031, M569_16039, M569_16055, M569_16060, M569_16063, M569_16066, M569_16070, M569_16071,
M569_16081, M569_16086, M569_16106, M569_16108, M569_16111, M569_16117, M569_16120, M569_16125, M569_16127, M569_16128, M569_16152, M569_16154, M569_16156, M569_16159, M569_16165, M569_16168, M569_16180, M569_16183, M569_16186, M569_16189, M569_16190, M569_16192, M569_16200, M569_16204, M569_16208,
M569_16209, M569_16217, M569_16218, M569_16227, M569_16236, M569_16240, M569_16241, M569_16254, M569_16265, M569_16270, M569_16271, M569_16273, M569_16274, M569_16277, M569_16278, M569_16281, M569_16289, M569_16292, M569_16293, M569_16295, M569_16297, M569_16307, M569_16314, M569_16318, M569_16329,
M569_16330, M569_16339, M569_16340, M569_16341, M569_16342, M569_16346, M569_16358, M569_16360, M569_16363, M569_16365, M569_16375, M569_16376, M569_16379, M569_16403, M569_16405, M569_16416, M569_16421, M569_16422, M569_16428, M569_16439, M569_16440, M569_16444, M569_16445, M569_16446, M569_16453,
M569_16455, M569_16459, M569_16479, M569_16484, M569_16491, M569_16500, M569_16504, M569_16520, M569_16524, M569_16531, M569_16532, M569_16533, M569_16534, M569_16544, M569_16567, M569_16583, M569_16585, M569_16594, M569_16600, M569_16602, M569_16605, M569_16607, M569_16610, M569_16611, M569_16614,
M569_16616, M569_16622, M569_16624, M569_16635, M569_16638, M569_16643, M569_16647, M569_16650, M569_16657, M569_16659, M569_16660, M569_16670, M569_16673, M569_16676, M569_16679, M569_16685, M569_16715, M569_16716, M569_16717, M569_16720, M569_16722, M569_16724, M569_16727, M569_16732, M569_16733,
M569_16734, M569_16735, M569_16739, M569_16760, M569_16764, M569_16767, M569_16769, M569_16772, M569_16785, M569_16792, M569_16804, M569_16805, M569_16809, M569_16813, M569_16816, M569_16817, M569_16818, M569_16820, M569_16835, M569_16839, M569_16843, M569_16864, M569_16865, M569_16875, M569_16876,
M569_16881, M569_16882, M569_16886, M569_16887, M569_16896, M569_16901, M569_16906, M569_16913, M569_16927, M569_16934, M569_16936, M569_16937, M569_16943, M569_16945, M569_16948, M569_16950, M569_16955, M569_16959, M569_16963, M569_16965, M569_16982, M569_16991, M569_17010, M569_17011, M569_17012,
M569_17019, M569_17020, M569_17023, M569_17026, M569_17028, M569_17035, M569_17038, M569_17045, M569_17047, M569_17048, M569_17050, M569_17051, M569_17068, M569_17071, M569_17077, M569_17082, M569_17086, M569_17089, M569_17091, M569_17098, M569_17099, M569_17110, M569_17115, M569_17123, M569_17133,
M569_17136, M569_17142, M569_17143, M569_17144, M569_17149, M569_17152, M569_17160, M569_17161, M569_17165, M569_17166, M569_17168, M569_17173, M569_17174, M569_17182, M569_17186, M569_17191, M569_17193, M569_17198, M569_17199, M569_17200, M569_17204, M569_17205, M569_17208, M569_17210, M569_17215,
M569_17217, M569_17218, M569_17221, M569_17228, M569_17233, M569_17237, M569_17239, M569_17241, M569_17255, M569_17256, M569_17268, M569_17270, M569_17276, M569_17278, M569_17279, M569_17281, M569_17286, M569_17287, M569_17288, M569_17292, M569_17298, M569_17306, M569_17307, M569_17310, M569_17313,
M569_17317, M569_17322, M569_17325, M569_17330, M569_17337, M569_17339, M569_17340, M569_17343, M569_17344, M569_17346, M569_17347, M569_17354, M569_17361, M569_17363, M569_17371, M569_17372, M569_17385, M569_17386, M569_17400, M569_17405, M569_17413, M569_17416, M569_17422, M569_17424, M569_17432,
M569_17443, M569_17448, M569_17450, M569_17462, M569_17464, M569_17476, M569_17490, M569_17492, M569_17493, M569_17495, M569_17501, M569_17511, M569_17516, M569_17517, M569_17529, M569_17531, M569_17537, M569_17540, M569_17542, M569_17552, M569_17561, M569_17563, M569_17565, M569_17572, M569_17574,
M569_17578, M569_17579, M569_17582, M569_17583, M569_17590, M569_17605, M569_17606, M569_17610, M569_17613, M569_17623, M569_17640, M569_17645, M569_17649, M569_17650, M569_17651, M569_17652, M569_17654, M569_17661, M569_17681, M569_17688, M569_17700, M569_17701, M569_17703, M569_17714, M569_17716,
M569_17739, M569_17742, M569_17754
